Organism: Sphingomonas endophytica. Proteins placed by automatic annotation (unreviewed entries).

Sub-pathway: UDP-N-acetyl-alpha-D-glucosamine from N-acetyl-alpha-D-glucosamine 1-phosphate
Step 1 of 1: UDP-N-acetylglucosamine diphosphorylase (EC 2.7.7.23); glucosamine-1-phosphate N-acetyltransferase (EC 2.3.1.157). Genes: glmU (NS334_14480, A0A147HX92)
  N-acetyl-alpha-D-glucosamine 1-phosphate + UTP + H(+) = UDP-N-acetyl-alpha-D-glucosamine + diphosphate [RHEA:13509]
  alpha-D-glucosamine 1-phosphate + acetyl-CoA = N-acetyl-alpha-D-glucosamine 1-phosphate + CoA + H(+) [RHEA:13725]

Pathway: UDP-N-acetyl-alpha-D-glucosamine biosynthesis (nucleotide-sugar biosynthesis) in Sphingomonas endophytica.
